Organism: Rattus norvegicus (translated from human by orthology)
Evidence: text mining, prediction, high-throughput screens or automatic expansion of pathway diagrams; not curated as such by hand

Text-mined or predicted regulation:
1. Prkce acts on [this gene product] [Sparser; PMID 23612119]
2. Transcription factors without a cited paper, each regulates transcription of [this gene product]: A6JIQ4, A6JL60, A6KID6, Cebpb, Chd2, E2f6, Egr1, Ep300, Gata1, Gata2, Gtf2b, Irf1, Jund, Max, Myc, Rad21, Rxra, Spi1, Taf1, Tal1, Yy1 [ENCODE-distal]

Target: Fxyd1
Identifier: A0A8I5ZW12